ecModel_batch_improved (Yeast-Species-GEMs, ec_Komagataella_pastoris_GEM): Reactions with no subsystem (part 14 of 20)
Organism: Komagataella phaffii GS115
3663 reactions and 706 genes.

- tetracosanoyl-CoA [endoplasmic reticulum membrane] => tetracosanoyl-CoA [cytoplasm]. tetracosanoyl-CoA transport, cytoplasm-ER membrane (reversible), no gene assigned.
- tetracosanoyl-CoA [cytoplasm] => tetracosanoyl-CoA [lipid particle]. tetracosanoyl-CoA transport, lipid particle-cytoplasm (reversible), no gene assigned.
- diphosphate + AMP + tetracosanoyl-CoA => CoA + ATP + lignoceric acid in the lipid particle. fatty-acid--CoA ligase (lignoceric acid), lipid particle (reversible), encoded by PAS_chr1-4_0080.
- lignoceric acid [lipid particle] => lignoceric acid [endoplasmic reticulum membrane]. lignoceric acid transport, ER membrane-lipid particle (reversible), no gene assigned.
- lignoceric acid [endoplasmic reticulum membrane] => lignoceric acid [endoplasmic reticulum]. lignoceric acid transport, ER membrane-ER, no gene assigned.
- lignoceric acid [endoplasmic reticulum] => lignoceric acid [endoplasmic reticulum membrane]. lignoceric acid transport, ER membrane-ER (reversible), no gene assigned.
- lignoceric acid [endoplasmic reticulum membrane] => lignoceric acid [cell envelope]. lignoceric acid transport, cell envelope-ER membrane (reversible), no gene assigned.
- lignoceric acid [cell envelope] => lignoceric acid [endoplasmic reticulum membrane]. lignoceric acid transport, cell envelope-ER membrane, no gene assigned.
- tetracosanoyl-CoA [cytoplasm] => tetracosanoyl-CoA [cell envelope]. tetracosanoyl-CoA transport, cell envelope-cytoplasm (reversible), no gene assigned.
- tetracosanoyl-CoA [cell envelope] => tetracosanoyl-CoA [cytoplasm]. tetracosanoyl-CoA transport, cell envelope-cytoplasm, no gene assigned.
- CoA + ATP + cerotic acid => hexacosanoyl-CoA + AMP + diphosphate in the endoplasmic reticulum membrane. fatty-acid--CoA ligase (cerotic acid), ER membrane, encoded by PAS_chr1-4_0080.
- hexacosanoyl-CoA + AMP + diphosphate => CoA + ATP + cerotic acid in the endoplasmic reticulum membrane. fatty-acid--CoA ligase (cerotic acid), ER membrane (reversible), encoded by PAS_chr1-4_0080.
- cerotic acid [endoplasmic reticulum membrane] => cerotic acid [lipid particle]. cerotic acid transport, ER membrane-lipid particle, no gene assigned.
- CoA + ATP + cerotic acid => diphosphate + AMP + hexacosanoyl-CoA in the lipid particle. fatty-acid--CoA ligase (cerotic acid), lipid particle, encoded by PAS_chr1-4_0080.
- hexacosanoyl-CoA [lipid particle] => hexacosanoyl-CoA [cytoplasm]. hexacosanoyl-CoA transport, lipid particle-cytoplasm, no gene assigned.
- hexacosanoyl-CoA [cytoplasm] => hexacosanoyl-CoA [endoplasmic reticulum]. hexacosanoyl-CoA transport, no gene assigned.
- hexacosanoyl-CoA [endoplasmic reticulum] => hexacosanoyl-CoA [cytoplasm]. hexacosanoyl-CoA transport (reversible), no gene assigned.
- hexacosanoyl-CoA [cytoplasm] => hexacosanoyl-CoA [endoplasmic reticulum membrane]. hexacosanoyl-CoA transport, cytoplasm-ER membrane, no gene assigned.
- hexacosanoyl-CoA [endoplasmic reticulum membrane] => hexacosanoyl-CoA [cytoplasm]. hexacosanoyl-CoA transport, cytoplasm-ER membrane (reversible), no gene assigned.
- hexacosanoyl-CoA [cytoplasm] => hexacosanoyl-CoA [lipid particle]. hexacosanoyl-CoA transport, lipid particle-cytoplasm (reversible), no gene assigned.
- diphosphate + AMP + hexacosanoyl-CoA => CoA + ATP + cerotic acid in the lipid particle. fatty-acid--CoA ligase (cerotic acid), lipid particle (reversible), encoded by PAS_chr1-4_0080.
- cerotic acid [lipid particle] => cerotic acid [endoplasmic reticulum membrane]. cerotic acid transport, ER membrane-lipid particle (reversible), no gene assigned.
- cerotic acid [endoplasmic reticulum membrane] => cerotic acid [endoplasmic reticulum]. cerotic acid transport, ER membrane-ER, no gene assigned.
- cerotic acid [endoplasmic reticulum] => cerotic acid [endoplasmic reticulum membrane]. cerotic acid transport, ER membrane-ER (reversible), no gene assigned.
- cerotic acid [endoplasmic reticulum membrane] => cerotic acid [cell envelope]. cerotic acid transport, cell envelope-ER membrane (reversible), no gene assigned.
- cerotic acid [cell envelope] => cerotic acid [endoplasmic reticulum membrane]. cerotic acid transport, cell envelope-ER membrane, no gene assigned.
- hexacosanoyl-CoA [cytoplasm] => hexacosanoyl-CoA [cell envelope]. hexacosanoyl-CoA transport, cell envelope-cytoplasm (reversible), no gene assigned.
- hexacosanoyl-CoA [cell envelope] => hexacosanoyl-CoA [cytoplasm]. hexacosanoyl-CoA transport, cell envelope-cytoplasm, no gene assigned.
- H2O + 1-phosphatidyl-1D-myo-inositol 3,5-bisphosphate (1-16:0, 2-16:1) => phosphate + 1-phosphatidyl-1D-myo-inositol 3-phosphate (1-16:0, 2-16:1) in the vacuolar membrane. PI 3,5-P2 phosphatase (1-16:0, 2-16:1), vacuolar membrane (EC 3.1.3.-), encoded by PAS_chr1-4_0508 and PAS_chr1-4_0456.
- 1-phosphatidyl-1D-myo-inositol 3-phosphate (1-16:0, 2-16:1) [vacuolar membrane] => 1-phosphatidyl-1D-myo-inositol 3-phosphate (1-16:0, 2-16:1) [endoplasmic reticulum membrane]. 1-phosphatidyl-1D-myo-inositol 3-phosphate (1-16:0, 2-16:1) transport, vacuolar membrane-ER membrane, no gene assigned.
- 1-phosphatidyl-1D-myo-inositol 3-phosphate (1-16:0, 2-16:1) [endoplasmic reticulum membrane] => 1-phosphatidyl-1D-myo-inositol 3-phosphate (1-16:0, 2-16:1) [vacuolar membrane]. 1-phosphatidyl-1D-myo-inositol 3-phosphate (1-16:0, 2-16:1) transport, vacuolar membrane-ER membrane (reversible), no gene assigned.
- 1-phosphatidyl-1D-myo-inositol 3-phosphate (1-16:0, 2-16:1) [vacuolar membrane] => 1-phosphatidyl-1D-myo-inositol 3-phosphate (1-16:0, 2-16:1) [Golgi membrane]. 1-phosphatidyl-1D-myo-inositol 3-phosphate (1-16:0, 2-16:1) transport, vacuolar membrane-Golgi membrane, no gene assigned.
- 1-phosphatidyl-1D-myo-inositol 3-phosphate (1-16:0, 2-16:1) [Golgi membrane] => 1-phosphatidyl-1D-myo-inositol 3-phosphate (1-16:0, 2-16:1) [vacuolar membrane]. 1-phosphatidyl-1D-myo-inositol 3-phosphate (1-16:0, 2-16:1) transport, vacuolar membrane-Golgi membrane (reversible), no gene assigned.
- H2O + 1-phosphatidyl-1D-myo-inositol 3,5-bisphosphate (1-16:1, 2-16:1) => phosphate + 1-phosphatidyl-1D-myo-inositol 3-phosphate (1-16:1, 2-16:1) in the vacuolar membrane. PI 3,5-P2 phosphatase (1-16:1, 2-16:1), vacuolar membrane (EC 3.1.3.-), encoded by PAS_chr1-4_0508 and PAS_chr1-4_0456.
- 1-phosphatidyl-1D-myo-inositol 3-phosphate (1-16:1, 2-16:1) [vacuolar membrane] => 1-phosphatidyl-1D-myo-inositol 3-phosphate (1-16:1, 2-16:1) [endoplasmic reticulum membrane]. 1-phosphatidyl-1D-myo-inositol 3-phosphate (1-16:1, 2-16:1) transport, vacuolar membrane-ER membrane, no gene assigned.
- 1-phosphatidyl-1D-myo-inositol 3-phosphate (1-16:1, 2-16:1) [endoplasmic reticulum membrane] => 1-phosphatidyl-1D-myo-inositol 3-phosphate (1-16:1, 2-16:1) [vacuolar membrane]. 1-phosphatidyl-1D-myo-inositol 3-phosphate (1-16:1, 2-16:1) transport, vacuolar membrane-ER membrane (reversible), no gene assigned.
- 1-phosphatidyl-1D-myo-inositol 3-phosphate (1-16:1, 2-16:1) [vacuolar membrane] => 1-phosphatidyl-1D-myo-inositol 3-phosphate (1-16:1, 2-16:1) [Golgi membrane]. 1-phosphatidyl-1D-myo-inositol 3-phosphate (1-16:1, 2-16:1) transport, vacuolar membrane-Golgi membrane, no gene assigned.
- 1-phosphatidyl-1D-myo-inositol 3-phosphate (1-16:1, 2-16:1) [Golgi membrane] => 1-phosphatidyl-1D-myo-inositol 3-phosphate (1-16:1, 2-16:1) [vacuolar membrane]. 1-phosphatidyl-1D-myo-inositol 3-phosphate (1-16:1, 2-16:1) transport, vacuolar membrane-Golgi membrane (reversible), no gene assigned.
- H2O + 1-phosphatidyl-1D-myo-inositol 3,5-bisphosphate (1-18:0, 2-16:1) => phosphate + 1-phosphatidyl-1D-myo-inositol 3-phosphate (1-18:0, 2-16:1) in the vacuolar membrane. PI 3,5-P2 phosphatase (1-18:0, 2-16:1), vacuolar membrane (EC 3.1.3.-), encoded by PAS_chr1-4_0508 and PAS_chr1-4_0456.
- 1-phosphatidyl-1D-myo-inositol 3-phosphate (1-18:0, 2-16:1) [vacuolar membrane] => 1-phosphatidyl-1D-myo-inositol 3-phosphate (1-18:0, 2-16:1) [endoplasmic reticulum membrane]. 1-phosphatidyl-1D-myo-inositol 3-phosphate (1-18:0, 2-16:1) transport, vacuolar membrane-ER membrane, no gene assigned.
- 1-phosphatidyl-1D-myo-inositol 3-phosphate (1-18:0, 2-16:1) [endoplasmic reticulum membrane] => 1-phosphatidyl-1D-myo-inositol 3-phosphate (1-18:0, 2-16:1) [vacuolar membrane]. 1-phosphatidyl-1D-myo-inositol 3-phosphate (1-18:0, 2-16:1) transport, vacuolar membrane-ER membrane (reversible), no gene assigned.
- 1-phosphatidyl-1D-myo-inositol 3-phosphate (1-18:0, 2-16:1) [vacuolar membrane] => 1-phosphatidyl-1D-myo-inositol 3-phosphate (1-18:0, 2-16:1) [Golgi membrane]. 1-phosphatidyl-1D-myo-inositol 3-phosphate (1-18:0, 2-16:1) transport, vacuolar membrane-Golgi membrane, no gene assigned.
- 1-phosphatidyl-1D-myo-inositol 3-phosphate (1-18:0, 2-16:1) [Golgi membrane] => 1-phosphatidyl-1D-myo-inositol 3-phosphate (1-18:0, 2-16:1) [vacuolar membrane]. 1-phosphatidyl-1D-myo-inositol 3-phosphate (1-18:0, 2-16:1) transport, vacuolar membrane-Golgi membrane (reversible), no gene assigned.
- H2O + 1-phosphatidyl-1D-myo-inositol 3,5-bisphosphate (1-18:1, 2-16:1) => phosphate + 1-phosphatidyl-1D-myo-inositol 3-phosphate (1-18:1, 2-16:1) in the vacuolar membrane. PI 3,5-P2 phosphatase (1-18:1, 2-16:1), vacuolar membrane (EC 3.1.3.-), encoded by PAS_chr1-4_0508 and PAS_chr1-4_0456.
- 1-phosphatidyl-1D-myo-inositol 3-phosphate (1-18:1, 2-16:1) [vacuolar membrane] => 1-phosphatidyl-1D-myo-inositol 3-phosphate (1-18:1, 2-16:1) [endoplasmic reticulum membrane]. 1-phosphatidyl-1D-myo-inositol 3-phosphate (1-18:1, 2-16:1) transport, vacuolar membrane-ER membrane, no gene assigned.
- 1-phosphatidyl-1D-myo-inositol 3-phosphate (1-18:1, 2-16:1) [endoplasmic reticulum membrane] => 1-phosphatidyl-1D-myo-inositol 3-phosphate (1-18:1, 2-16:1) [vacuolar membrane]. 1-phosphatidyl-1D-myo-inositol 3-phosphate (1-18:1, 2-16:1) transport, vacuolar membrane-ER membrane (reversible), no gene assigned.
- 1-phosphatidyl-1D-myo-inositol 3-phosphate (1-18:1, 2-16:1) [vacuolar membrane] => 1-phosphatidyl-1D-myo-inositol 3-phosphate (1-18:1, 2-16:1) [Golgi membrane]. 1-phosphatidyl-1D-myo-inositol 3-phosphate (1-18:1, 2-16:1) transport, vacuolar membrane-Golgi membrane, no gene assigned.
- 1-phosphatidyl-1D-myo-inositol 3-phosphate (1-18:1, 2-16:1) [Golgi membrane] => 1-phosphatidyl-1D-myo-inositol 3-phosphate (1-18:1, 2-16:1) [vacuolar membrane]. 1-phosphatidyl-1D-myo-inositol 3-phosphate (1-18:1, 2-16:1) transport, vacuolar membrane-Golgi membrane (reversible), no gene assigned.
- H2O + 1-phosphatidyl-1D-myo-inositol 3,5-bisphosphate (1-16:0, 2-18:1) => phosphate + 1-phosphatidyl-1D-myo-inositol 3-phosphate (1-16:0, 2-18:1) in the vacuolar membrane. PI 3,5-P2 phosphatase (1-16:0, 2-18:1), vacuolar membrane (EC 3.1.3.-), encoded by PAS_chr1-4_0508 and PAS_chr1-4_0456.
- 1-phosphatidyl-1D-myo-inositol 3-phosphate (1-16:0, 2-18:1) [vacuolar membrane] => 1-phosphatidyl-1D-myo-inositol 3-phosphate (1-16:0, 2-18:1) [endoplasmic reticulum membrane]. 1-phosphatidyl-1D-myo-inositol 3-phosphate (1-16:0, 2-18:1) transport, vacuolar membrane-ER membrane, no gene assigned.
- 1-phosphatidyl-1D-myo-inositol 3-phosphate (1-16:0, 2-18:1) [endoplasmic reticulum membrane] => 1-phosphatidyl-1D-myo-inositol 3-phosphate (1-16:0, 2-18:1) [vacuolar membrane]. 1-phosphatidyl-1D-myo-inositol 3-phosphate (1-16:0, 2-18:1) transport, vacuolar membrane-ER membrane (reversible), no gene assigned.
- 1-phosphatidyl-1D-myo-inositol 3-phosphate (1-16:0, 2-18:1) [vacuolar membrane] => 1-phosphatidyl-1D-myo-inositol 3-phosphate (1-16:0, 2-18:1) [Golgi membrane]. 1-phosphatidyl-1D-myo-inositol 3-phosphate (1-16:0, 2-18:1) transport, vacuolar membrane-Golgi membrane, no gene assigned.
- 1-phosphatidyl-1D-myo-inositol 3-phosphate (1-16:0, 2-18:1) [Golgi membrane] => 1-phosphatidyl-1D-myo-inositol 3-phosphate (1-16:0, 2-18:1) [vacuolar membrane]. 1-phosphatidyl-1D-myo-inositol 3-phosphate (1-16:0, 2-18:1) transport, vacuolar membrane-Golgi membrane (reversible), no gene assigned.
- H2O + 1-phosphatidyl-1D-myo-inositol 3,5-bisphosphate (1-16:1, 2-18:1) => phosphate + 1-phosphatidyl-1D-myo-inositol 3-phosphate (1-16:1, 2-18:1) in the vacuolar membrane. PI 3,5-P2 phosphatase (1-16:1, 2-18:1), vacuolar membrane (EC 3.1.3.-), encoded by PAS_chr1-4_0508 and PAS_chr1-4_0456.
- 1-phosphatidyl-1D-myo-inositol 3-phosphate (1-16:1, 2-18:1) [vacuolar membrane] => 1-phosphatidyl-1D-myo-inositol 3-phosphate (1-16:1, 2-18:1) [endoplasmic reticulum membrane]. 1-phosphatidyl-1D-myo-inositol 3-phosphate (1-16:1, 2-18:1) transport, vacuolar membrane-ER membrane, no gene assigned.
- 1-phosphatidyl-1D-myo-inositol 3-phosphate (1-16:1, 2-18:1) [endoplasmic reticulum membrane] => 1-phosphatidyl-1D-myo-inositol 3-phosphate (1-16:1, 2-18:1) [vacuolar membrane]. 1-phosphatidyl-1D-myo-inositol 3-phosphate (1-16:1, 2-18:1) transport, vacuolar membrane-ER membrane (reversible), no gene assigned.
- 1-phosphatidyl-1D-myo-inositol 3-phosphate (1-16:1, 2-18:1) [vacuolar membrane] => 1-phosphatidyl-1D-myo-inositol 3-phosphate (1-16:1, 2-18:1) [Golgi membrane]. 1-phosphatidyl-1D-myo-inositol 3-phosphate (1-16:1, 2-18:1) transport, vacuolar membrane-Golgi membrane, no gene assigned.
- 1-phosphatidyl-1D-myo-inositol 3-phosphate (1-16:1, 2-18:1) [Golgi membrane] => 1-phosphatidyl-1D-myo-inositol 3-phosphate (1-16:1, 2-18:1) [vacuolar membrane]. 1-phosphatidyl-1D-myo-inositol 3-phosphate (1-16:1, 2-18:1) transport, vacuolar membrane-Golgi membrane (reversible), no gene assigned.
- H2O + 1-phosphatidyl-1D-myo-inositol 3,5-bisphosphate (1-18:0, 2-18:1) => phosphate + 1-phosphatidyl-1D-myo-inositol 3-phosphate (1-18:0, 2-18:1) in the vacuolar membrane. PI 3,5-P2 phosphatase (1-18:0, 2-18:1), vacuolar membrane (EC 3.1.3.-), encoded by PAS_chr1-4_0508 and PAS_chr1-4_0456.
- 1-phosphatidyl-1D-myo-inositol 3-phosphate (1-18:0, 2-18:1) [vacuolar membrane] => 1-phosphatidyl-1D-myo-inositol 3-phosphate (1-18:0, 2-18:1) [endoplasmic reticulum membrane]. 1-phosphatidyl-1D-myo-inositol 3-phosphate (1-18:0, 2-18:1) transport, vacuolar membrane-ER membrane, no gene assigned.
- 1-phosphatidyl-1D-myo-inositol 3-phosphate (1-18:0, 2-18:1) [endoplasmic reticulum membrane] => 1-phosphatidyl-1D-myo-inositol 3-phosphate (1-18:0, 2-18:1) [vacuolar membrane]. 1-phosphatidyl-1D-myo-inositol 3-phosphate (1-18:0, 2-18:1) transport, vacuolar membrane-ER membrane (reversible), no gene assigned.
- 1-phosphatidyl-1D-myo-inositol 3-phosphate (1-18:0, 2-18:1) [vacuolar membrane] => 1-phosphatidyl-1D-myo-inositol 3-phosphate (1-18:0, 2-18:1) [Golgi membrane]. 1-phosphatidyl-1D-myo-inositol 3-phosphate (1-18:0, 2-18:1) transport, vacuolar membrane-Golgi membrane, no gene assigned.
- 1-phosphatidyl-1D-myo-inositol 3-phosphate (1-18:0, 2-18:1) [Golgi membrane] => 1-phosphatidyl-1D-myo-inositol 3-phosphate (1-18:0, 2-18:1) [vacuolar membrane]. 1-phosphatidyl-1D-myo-inositol 3-phosphate (1-18:0, 2-18:1) transport, vacuolar membrane-Golgi membrane (reversible), no gene assigned.
- H2O + 1-phosphatidyl-1D-myo-inositol 3,5-bisphosphate (1-18:1, 2-18:1) => phosphate + 1-phosphatidyl-1D-myo-inositol 3-phosphate (1-18:1, 2-18:1) in the vacuolar membrane. PI 3,5-P2 phosphatase (1-18:1, 2-18:1), vacuolar membrane (EC 3.1.3.-), encoded by PAS_chr1-4_0508 and PAS_chr1-4_0456.
- 1-phosphatidyl-1D-myo-inositol 3-phosphate (1-18:1, 2-18:1) [vacuolar membrane] => 1-phosphatidyl-1D-myo-inositol 3-phosphate (1-18:1, 2-18:1) [endoplasmic reticulum membrane]. 1-phosphatidyl-1D-myo-inositol 3-phosphate (1-18:1, 2-18:1) transport, vacuolar membrane-ER membrane, no gene assigned.
- 1-phosphatidyl-1D-myo-inositol 3-phosphate (1-18:1, 2-18:1) [endoplasmic reticulum membrane] => 1-phosphatidyl-1D-myo-inositol 3-phosphate (1-18:1, 2-18:1) [vacuolar membrane]. 1-phosphatidyl-1D-myo-inositol 3-phosphate (1-18:1, 2-18:1) transport, vacuolar membrane-ER membrane (reversible), no gene assigned.
- 1-phosphatidyl-1D-myo-inositol 3-phosphate (1-18:1, 2-18:1) [vacuolar membrane] => 1-phosphatidyl-1D-myo-inositol 3-phosphate (1-18:1, 2-18:1) [Golgi membrane]. 1-phosphatidyl-1D-myo-inositol 3-phosphate (1-18:1, 2-18:1) transport, vacuolar membrane-Golgi membrane, no gene assigned.
- 1-phosphatidyl-1D-myo-inositol 3-phosphate (1-18:1, 2-18:1) [Golgi membrane] => 1-phosphatidyl-1D-myo-inositol 3-phosphate (1-18:1, 2-18:1) [vacuolar membrane]. 1-phosphatidyl-1D-myo-inositol 3-phosphate (1-18:1, 2-18:1) transport, vacuolar membrane-Golgi membrane (reversible), no gene assigned.
- H2O + episteryl palmitoleate => H+ + palmitoleate + episterol in the lipid particle. episteryl ester hydrolase (16:1), lipid particle (EC 3.1.1.13), encoded by PAS_chr2-1_0409.
- palmitoleate [lipid particle] => palmitoleate [cytoplasm]. hexadecenoate (n-C16:1) transport, cytoplasm-lipid particle (reversible), no gene assigned.
- palmitoleate => 0.253405 fatty acid backbone + 0.254413 C16:1 chain in the cytoplasm. palmitoleate [cytoplasm] SLIME rxn, no gene assigned. NOTES: pseudo-reaction part of the SLIMEr formalism (PR #112); units in mg/gDWh
- palmitoleate [cytoplasm] => palmitoleate [peroxisome]. fatty acid transport, no gene assigned.
- palmitoleate [peroxisome] => palmitoleate [cytoplasm]. fatty acid transport (reversible), no gene assigned.
- palmitoleate [cytoplasm] => palmitoleate [endoplasmic reticulum membrane]. palmitoleate transport, cytoplasm-ER membrane, no gene assigned.
- palmitoleate [endoplasmic reticulum membrane] => palmitoleate [cytoplasm]. palmitoleate transport, cytoplasm-ER membrane (reversible), no gene assigned.
- palmitoleate [cytoplasm] => palmitoleate [lipid particle]. hexadecenoate (n-C16:1) transport, cytoplasm-lipid particle, no gene assigned.
- palmitoleate [cytoplasm] => palmitoleate [extracellular]. hexadecenoate (n-C16:1) transport (reversible), no gene assigned.
- palmitoleate [extracellular] => palmitoleate [cytoplasm]. hexadecenoate (n-C16:1) transport, no gene assigned.
- palmitoleate [cytoplasm] => palmitoleate [cell envelope]. palmitoleate transport, cell envelope-cytoplasm (reversible), no gene assigned.
- palmitoleate [cell envelope] => palmitoleate [cytoplasm]. palmitoleate transport, cell envelope-cytoplasm, no gene assigned.
- episterol [lipid particle] => episterol [endoplasmic reticulum membrane]. episterol transport, ER membrane-lipid particle (reversible), no gene assigned.
- episterol [endoplasmic reticulum membrane] => episterol [lipid particle]. episterol transport, ER membrane-lipid particle, no gene assigned.
- episterol [endoplasmic reticulum membrane] => episterol [cytoplasm]. episterol transport, cytoplasm-ER membrane (reversible), no gene assigned.
- episterol [cytoplasm] => episterol [endoplasmic reticulum membrane]. episterol transport, cytoplasm-ER membrane, no gene assigned.
- episterol [cytoplasm] => episterol [extracellular]. episterol transport (reversible), encoded by PAS_chr2-1_0280 or PAS_chr1-1_0398 or PAS_chr4_0832 or PAS_chr2-2_0299.
- episterol [extracellular] => episterol [cytoplasm]. episterol transport, encoded by PAS_chr2-1_0280 or PAS_chr1-1_0398 or PAS_chr4_0832 or PAS_chr2-2_0299.
- H2O + episteryl oleate => H+ + oleate + episterol in the lipid particle. episteryl ester hydrolase (18:1), lipid particle (EC 3.1.1.13), encoded by PAS_chr2-1_0409.
- H2O + fecosteryl palmitoleate => fecosterol + H+ + palmitoleate in the lipid particle. fecosteryl ester hydrolase (16:1), lipid particle (EC 3.1.1.13), encoded by PAS_chr2-1_0409.
- fecosterol [lipid particle] => fecosterol [endoplasmic reticulum membrane]. fecosterol transport, ER membrane-lipid particle (reversible), no gene assigned.
- fecosterol [endoplasmic reticulum membrane] => fecosterol [lipid particle]. fecosterol transport, ER membrane-lipid particle, no gene assigned.
- fecosterol [endoplasmic reticulum membrane] => fecosterol [cytoplasm]. fecosterol transport, cytoplasm-ER membrane (reversible), no gene assigned.
- fecosterol [cytoplasm] => fecosterol [endoplasmic reticulum membrane]. fecosterol transport, cytoplasm-ER membrane, no gene assigned.
- fecosterol [cytoplasm] => fecosterol [extracellular]. fecosterol transport (reversible), encoded by PAS_chr2-1_0280 or PAS_chr1-1_0398 or PAS_chr4_0832 or PAS_chr2-2_0299.
- fecosterol [extracellular] => fecosterol [cytoplasm]. fecosterol transport, encoded by PAS_chr2-1_0280 or PAS_chr1-1_0398 or PAS_chr4_0832 or PAS_chr2-2_0299.
- fecosterol [cytoplasm] => fecosterol [cell envelope]. fecosterol transport (reversible), encoded by PAS_chr2-1_0280 or PAS_chr1-1_0398 or PAS_chr4_0832 or PAS_chr2-2_0299.
- fecosterol [cell envelope] => fecosterol [cytoplasm]. fecosterol transport, encoded by PAS_chr2-1_0280 or PAS_chr1-1_0398 or PAS_chr4_0832 or PAS_chr2-2_0299.
- H2O + fecosteryl oleate => fecosterol + H+ + oleate in the lipid particle. fecosteryl ester hydrolase (18:1), lipid particle (EC 3.1.1.13), encoded by PAS_chr2-1_0409.
- H2O + lanosteryl palmitoleate => H+ + palmitoleate + lanosterol in the lipid particle. lanosteryl ester hydrolase (16:1), lipid particle (EC 3.1.1.13), encoded by PAS_chr2-1_0409.
- lanosterol [lipid particle] => lanosterol [endoplasmic reticulum membrane]. lanosterol transport, ER membrane-lipid particle (reversible), no gene assigned.
- lanosterol [endoplasmic reticulum membrane] => lanosterol [lipid particle]. lanosterol transport, ER membrane-lipid particle, no gene assigned.
- lanosterol [endoplasmic reticulum membrane] => lanosterol [cytoplasm]. lanosterol transport, cytoplasm-ER membrane (reversible), no gene assigned.
- lanosterol [cytoplasm] => lanosterol [endoplasmic reticulum membrane]. lanosterol transport, cytoplasm-ER membrane, no gene assigned.
- lanosterol [cytoplasm] => lanosterol [extracellular]. lanosterol transport (reversible), encoded by PAS_chr2-1_0280 or PAS_chr1-1_0398 or PAS_chr4_0832 or PAS_chr2-2_0299.
- lanosterol [extracellular] => lanosterol [cytoplasm]. lanosterol transport, encoded by PAS_chr2-1_0280 or PAS_chr1-1_0398 or PAS_chr4_0832 or PAS_chr2-2_0299.
- H2O + lanosteryl oleate => H+ + oleate + lanosterol in the lipid particle. lanosteryl ester hydrolase (18:1), lipid particle (EC 3.1.1.13), encoded by PAS_chr2-1_0409.
- H2O + zymosteryl palmitoleate => H+ + zymosterol + palmitoleate in the lipid particle. zymosteryl ester hydrolase (16:1), lipid particle (EC 3.1.1.13), encoded by PAS_chr2-1_0409.
- zymosterol [lipid particle] => zymosterol [endoplasmic reticulum membrane]. zymosterol transport, ER membrane-lipid particle (reversible), no gene assigned.
- zymosterol [endoplasmic reticulum membrane] => zymosterol [lipid particle]. zymosterol transport, ER membrane-lipid particle, no gene assigned.
- zymosterol [endoplasmic reticulum membrane] => zymosterol [cytoplasm]. zymosterol transport, cytoplasm-ER membrane (reversible), no gene assigned.
- zymosterol [cytoplasm] => zymosterol [endoplasmic reticulum membrane]. zymosterol transport, cytoplasm-ER membrane, no gene assigned.
- zymosterol [cytoplasm] => zymosterol [cell envelope]. zymosterol transport (reversible), encoded by PAS_chr2-1_0280 or PAS_chr1-1_0398 or PAS_chr4_0832 or PAS_chr2-2_0299.
- zymosterol [cell envelope] => zymosterol [cytoplasm]. zymosterol transport, encoded by PAS_chr2-1_0280 or PAS_chr1-1_0398 or PAS_chr4_0832 or PAS_chr2-2_0299.
- zymosterol [cell envelope] => zymosterol [extracellular]. zymosterol transport (reversible), encoded by PAS_chr2-1_0280 or PAS_chr1-1_0398 or PAS_chr4_0832 or PAS_chr2-2_0299.
- zymosterol [extracellular] => zymosterol [cell envelope]. zymosterol transport, encoded by PAS_chr2-1_0280 or PAS_chr1-1_0398 or PAS_chr4_0832 or PAS_chr2-2_0299.
- H2O + zymosteryl oleate => H+ + zymosterol + oleate in the lipid particle. zymosteryl ester hydrolase (18:1), lipid particle (EC 3.1.1.13), encoded by PAS_chr2-1_0409.
- H2O + zymosteryl palmitoleate => H+ + zymosterol + palmitoleate in the cell envelope. zymosteryl ester hydrolase (16:1), cell envelope (EC 3.1.1.13), encoded by PAS_chr2-1_0409.
- H2O + zymosteryl oleate => H+ + zymosterol + oleate in the cell envelope. zymosteryl ester hydrolase (18:1), cell envelope (EC 3.1.1.13), encoded by PAS_chr2-1_0409.
- (R)-mevalonate [extracellular] => (R)-mevalonate [cytoplasm]. (R)-mevalonate transport, no gene assigned.
- (R)-mevalonate [cytoplasm] => (R)-mevalonate [extracellular]. (R)-mevalonate transport (reversible), no gene assigned.
- (R,R)-2,3-butanediol [cytoplasm] => (R,R)-2,3-butanediol [extracellular]. (R,R)-butanediol transport, no gene assigned.
- (R,R)-2,3-butanediol [extracellular] => (R,R)-2,3-butanediol [cytoplasm]. (R,R)-butanediol transport (reversible), no gene assigned.
- 5-formyltetrahydrofolic acid [extracellular] => 5-formyltetrahydrofolic acid [cytoplasm]. 5-formyltetrahydrofolic acid transport, no gene assigned.
- 5-formyltetrahydrofolic acid [cytoplasm] => 5-formyltetrahydrofolic acid [extracellular]. 5-formyltetrahydrofolic acid transport (reversible), no gene assigned.
- choline [extracellular] + H+ [extracellular] => choline [cytoplasm] + H+ [cytoplasm]. choline transport, encoded by PAS_chr3_0511.
- choline [cytoplasm] => choline [extracellular]. Protein PNS1 (pH nine-sensitive protein 1), encoded by PAS_chr2-1_0136. NOTES: added after new annotation (PR #142)
- choline [extracellular] => choline [cytoplasm]. Protein PNS1 (pH nine-sensitive protein 1) (reversible), encoded by PAS_chr2-1_0136. NOTES: added after new annotation (PR #142)
- choline [cytoplasm] => choline [cell envelope]. choline transport (reversible), encoded by PAS_chr3_0511 or PAS_chr2-1_0136.
- choline [cell envelope] => choline [cytoplasm]. choline transport, encoded by PAS_chr3_0511 or PAS_chr2-1_0136.
- ergosterol [extracellular] => ergosterol [cytoplasm]. ergosterol transport, encoded by PAS_chr2-1_0280 or PAS_chr1-1_0398 or PAS_chr4_0832 or PAS_chr2-2_0299.
- ergosterol [cytoplasm] => ergosterol [lipid particle]. ergosterol transport, no gene assigned.
- ergosterol [lipid particle] => ergosterol [cytoplasm]. ergosterol transport (reversible), no gene assigned.
- ergosterol [cytoplasm] => ergosterol [cell envelope]. ergosterol transport, encoded by PAS_chr2-1_0280 or PAS_chr1-1_0398 or PAS_chr4_0832 or PAS_chr2-2_0299.
- ergosterol [cell envelope] => ergosterol [cytoplasm]. ergosterol transport, encoded by PAS_chr2-1_0280 or PAS_chr1-1_0398 or PAS_chr4_0832 or PAS_chr2-2_0299.
- ergosterol [cytoplasm] => ergosterol [endoplasmic reticulum membrane]. ergosterol transport, cytoplasm-ER membrane, no gene assigned.
- ergosterol [endoplasmic reticulum membrane] => ergosterol [cytoplasm]. ergosterol transport, cytoplasm-ER membrane (reversible), no gene assigned.
- ergosterol [cytoplasm] => ergosterol [extracellular]. ergosterol transport (reversible), encoded by PAS_chr2-1_0280 or PAS_chr1-1_0398 or PAS_chr4_0832 or PAS_chr2-2_0299.
- ergosterol [cytoplasm] => ergosterol [endoplasmic reticulum]. ergosterol transport (reversible), no gene assigned.
- ergosterol [endoplasmic reticulum] => ergosterol [cytoplasm]. ergosterol transport, no gene assigned.
- ergosterol [endoplasmic reticulum] => ergosterol [endoplasmic reticulum membrane]. ergosterol transport, ER-ER membrane, no gene assigned.
- ergosterol [endoplasmic reticulum membrane] => ergosterol [endoplasmic reticulum]. ergosterol transport, ER-ER membrane (reversible), no gene assigned.
- ethanolamine [extracellular] => ethanolamine [cytoplasm]. ethanolamine transport, encoded by PAS_chr3_0511.
- ethanolamine [cytoplasm] => ethanolamine [extracellular]. ethanolamine transport (reversible), encoded by PAS_chr3_0511.
- folate [extracellular] => folate [cytoplasm]. folic acid transport, no gene assigned.
- folate [cytoplasm] => folate [extracellular]. folic acid transport (reversible), no gene assigned.
- guanine [extracellular] + H+ [extracellular] => guanine [cytoplasm] + H+ [cytoplasm]. guanine transport, encoded by PAS_chr4_0514 or PAS_chr1-3_0153.
- guanine [cytoplasm] => guanine [mitochondrion]. guanine transport, no gene assigned.
- guanine [mitochondrion] => guanine [cytoplasm]. guanine transport (reversible), no gene assigned.
- guanine [cytoplasm] + H+ [cytoplasm] => guanine [extracellular] + H+ [extracellular]. guanine transport (reversible), encoded by PAS_chr4_0514 or PAS_chr1-3_0153.
- isopentenyl diphosphate [cytoplasm] => isopentenyl diphosphate [mitochondrion]. isopentenyl diphosphate transport, no gene assigned.
- isopentenyl diphosphate [mitochondrion] => isopentenyl diphosphate [cytoplasm]. isopentenyl diphosphate transport (reversible), no gene assigned.
- H+ [extracellular] + L-arginine [extracellular] => H+ [cytoplasm] + L-arginine [cytoplasm]. L-arganine transport, encoded by PAS_chr1-4_0601 or PAS_chr1-1_0030 or PAS_chr1-1_0341 or PAS_chr1-1_0203.
- H+ [vacuole] + L-arginine [cytoplasm] => H+ [cytoplasm] + L-arginine [vacuole]. L-arganine transport, encoded by PAS_chr1-1_0232 or PAS_chr3_0519.
- L-arginine [vacuole] => L-arginine [cytoplasm]. Probable vacuolar amino acid transporter YPQ3 (PQ-loop repeat-containing protein 3) (Protein RTC2) (Restriction of telomere capping protein 2), encoded by PAS_chr1-1_0232 or PAS_chr4_0092. NOTES: added after new annotation (PR #142)
- H+ [cytoplasm] + L-arginine [cytoplasm] => H+ [mitochondrion] + L-arginine [mitochondrion]. arginine transport, encoded by PAS_chr1-1_0232.
- H+ [cytoplasm] + L-arginine [cytoplasm] => H+ [extracellular] + L-arginine [extracellular]. L-arganine transport (reversible), encoded by PAS_chr1-4_0601 or PAS_chr1-1_0030 or PAS_chr1-1_0341 or PAS_chr1-1_0203.
- L-arginine [cytoplasm] => L-arginine [vacuole]. Probable vacuolar amino acid transporter YPQ3 (PQ-loop repeat-containing protein 3) (Protein RTC2) (Restriction of telomere capping protein 2) (reversible), encoded by PAS_chr1-1_0232 or PAS_chr4_0092. NOTES: added after new annotation (PR #142)
- ATP + L-arginine => ADP + H+ + N(omega)-phospho-L-arginine in the cytoplasm. ATP:L-arginine Nomega-phosphotransferase (reversible) (EC 2.7.3.3), no gene assigned. NOTES: added after the Biolog update (PR #149); rhea:22940;N(omega)-phospho-L-arginine_P Source
- ADP + H+ + N(omega)-phospho-L-arginine => ATP + L-arginine in the cytoplasm. ATP:L-arginine Nomega-phosphotransferase (EC 2.7.3.3), no gene assigned. NOTES: added after the Biolog update (PR #149); rhea:22940;N(omega)-phospho-L-arginine_P Source
- H+ [cytoplasm] + N(omega)-phospho-L-arginine [cytoplasm] => H+ [extracellular] + N(omega)-phospho-L-arginine [extracellular]. L-arginine phosphate transport in/out via proton symport (reversible), no gene assigned. NOTES: added after the Biolog update (PR #149); seed:rxn05502;N(omega)-phospho-L-arginine_P Source
- H+ [extracellular] + N(omega)-phospho-L-arginine [extracellular] => H+ [cytoplasm] + N(omega)-phospho-L-arginine [cytoplasm]. L-arginine phosphate transport in/out via proton symport, no gene assigned. NOTES: added after the Biolog update (PR #149); seed:rxn05502;N(omega)-phospho-L-arginine_P Source
- H+ [extracellular] + L-asparagine [extracellular] => H+ [cytoplasm] + L-asparagine [cytoplasm]. L-asparagine transport, encoded by PAS_chr1-1_0030 or PAS_chr4_0287 or PAS_chr1-1_0203 or PAS_chr3_0182.
- L-asparagine [cytoplasm] => L-asparagine [mitochondrion]. asparagine transport, encoded by PAS_chr1-1_0030 or PAS_chr1-1_0203.
- H+ [cytoplasm] + L-asparagine [cytoplasm] => H+ [extracellular] + L-asparagine [extracellular]. L-asparagine transport (reversible), encoded by PAS_chr1-1_0030 or PAS_chr4_0287 or PAS_chr1-1_0203 or PAS_chr3_0182.
- H2O + L-asparagine => pmet_r_0680 in the extracellular. L-asparaginase (arm), encoded by PAS_chr3_0591 or PAS_chr2-2_0481.
- H+ [vacuole] + L-aspartate [vacuole] => H+ [cytoplasm] + L-aspartate [cytoplasm]. L-aspartate transport, encoded by PAS_chr2-2_0465.
- H+ [vacuole] + L-glutamate [vacuole] => H+ [cytoplasm] + L-glutamate [cytoplasm]. L-glutamate transport, encoded by PAS_chr2-2_0465.
- H+ [vacuole] + L-histidine [cytoplasm] => H+ [cytoplasm] + L-histidine [vacuole]. L-histidine transport, vacuolar, encoded by PAS_chr1-1_0232 or PAS_chr3_0519.
- L-histidine [vacuole] => L-histidine [cytoplasm]. Probable vacuolar amino acid transporter YPQ3 (PQ-loop repeat-containing protein 3) (Protein RTC2) (Restriction of telomere capping protein 2), encoded by PAS_chr1-1_0232 or PAS_chr4_0092. NOTES: added after new annotation (PR #142)
- L-histidine [cytoplasm] => L-histidine [mitochondrion]. L-histidine transport, mitochondrial, encoded by PAS_chr1-1_0232.
- H+ [cytoplasm] + L-histidine [cytoplasm] => H+ [extracellular] + L-histidine [extracellular]. L-histidine transport (reversible), encoded by PAS_chr1-1_0030 or PAS_chr1-1_0203.
- H+ [extracellular] + L-histidine [extracellular] => H+ [cytoplasm] + L-histidine [cytoplasm]. L-histidine transport, encoded by PAS_chr1-1_0030 or PAS_chr1-1_0203.
- L-histidine [cytoplasm] => L-histidine [vacuole]. Probable vacuolar amino acid transporter YPQ3 (PQ-loop repeat-containing protein 3) (Protein RTC2) (Restriction of telomere capping protein 2) (reversible), encoded by PAS_chr1-1_0232 or PAS_chr4_0092. NOTES: added after new annotation (PR #142)
- H+ [extracellular] + L-leucine [extracellular] => H+ [cytoplasm] + L-leucine [cytoplasm]. L-leucine transport, encoded by PAS_chr1-1_0030 or PAS_chr1-1_0203.
- H+ [cytoplasm] + L-leucine [cytoplasm] => H+ [extracellular] + L-leucine [extracellular]. L-leucine transport (reversible), encoded by PAS_chr1-1_0030 or PAS_chr1-1_0203.
- H+ [vacuole] + L-lysine [cytoplasm] => H+ [cytoplasm] + L-lysine [vacuole]. L-lysine transport, encoded by PAS_chr1-1_0232 or PAS_chr3_0519.
- L-lysine [vacuole] => L-lysine [cytoplasm]. Probable vacuolar amino acid transporter YPQ3 (PQ-loop repeat-containing protein 3) (Protein RTC2) (Restriction of telomere capping protein 2), encoded by PAS_chr1-1_0232 or PAS_chr4_0092. NOTES: added after new annotation (PR #142)
- L-lysine [cytoplasm] => L-lysine [mitochondrion]. lysine transport, encoded by PAS_chr1-1_0232.
- H+ [cytoplasm] + L-lysine [cytoplasm] => H+ [extracellular] + L-lysine [extracellular]. L-lysine transport (reversible), encoded by PAS_chr1-4_0601 or PAS_chr1-1_0030 or PAS_chr1-1_0341 or PAS_chr1-1_0203.
- H+ [extracellular] + L-lysine [extracellular] => H+ [cytoplasm] + L-lysine [cytoplasm]. L-lysine transport, encoded by PAS_chr1-4_0601 or PAS_chr1-1_0030 or PAS_chr1-1_0341 or PAS_chr1-1_0203.
- L-lysine [cytoplasm] => L-lysine [vacuole]. Probable vacuolar amino acid transporter YPQ3 (PQ-loop repeat-containing protein 3) (Protein RTC2) (Restriction of telomere capping protein 2) (reversible), encoded by PAS_chr1-1_0232 or PAS_chr4_0092. NOTES: added after new annotation (PR #142)
- H+ [extracellular] + L-phenylalanine [extracellular] => H+ [cytoplasm] + L-phenylalanine [cytoplasm]. L-phenylalanine transport, encoded by PAS_chr1-1_0030 or PAS_chr1-1_0203.
- L-phenylalanine [cytoplasm] => L-phenylalanine [mitochondrion]. phenylalanine transport, no gene assigned.
- H+ [cytoplasm] + L-phenylalanine [cytoplasm] => H+ [extracellular] + L-phenylalanine [extracellular]. L-phenylalanine transport (reversible), encoded by PAS_chr1-1_0030 or PAS_chr1-1_0203.
- H+ [extracellular] + L-proline [extracellular] => H+ [cytoplasm] + L-proline [cytoplasm]. L-proline transport, encoded by PAS_chr2-1_0659 or PAS_chr1-1_0030 or PAS_chr1-1_0203 or PAS_chr2-1_0129.
- L-proline [cytoplasm] => L-proline [mitochondrion]. L-proline transport, no gene assigned.
- L-proline [mitochondrion] => L-proline [cytoplasm]. L-proline transport (reversible), no gene assigned.
- H+ [cytoplasm] + L-proline [cytoplasm] => H+ [extracellular] + L-proline [extracellular]. L-proline transport (reversible), encoded by PAS_chr2-1_0659 or PAS_chr1-1_0030 or PAS_chr1-1_0203 or PAS_chr2-1_0129.
- H+ [extracellular] + L-serine [extracellular] => H+ [cytoplasm] + L-serine [cytoplasm]. L-serine transport, encoded by PAS_chr2-1_0793 or PAS_chr1-1_0030 or PAS_chr4_0287 or PAS_chr1-1_0203 or PAS_chr3_0182.
- L-serine [cytoplasm] => L-serine [endoplasmic reticulum]. L-serine transport, encoded by PAS_chr1-1_0030 or PAS_chr1-1_0203.
- L-serine [endoplasmic reticulum] => L-serine [cytoplasm]. L-serine transport (reversible), encoded by PAS_chr1-1_0030 or PAS_chr1-1_0203.
- L-serine [cytoplasm] => L-serine [mitochondrion]. serine transport, encoded by PAS_chr1-1_0030 or PAS_chr1-1_0203.
- L-serine [mitochondrion] => L-serine [cytoplasm]. serine transport (reversible), encoded by PAS_chr1-1_0030 or PAS_chr1-1_0203.
- L-serine [cytoplasm] => L-serine [endoplasmic reticulum membrane]. L-serine transport, cytoplasm-ER membrane, encoded by PAS_chr1-1_0030 or PAS_chr1-1_0203.
- L-serine [endoplasmic reticulum membrane] => L-serine [cytoplasm]. L-serine transport, cytoplasm-ER membrane (reversible), encoded by PAS_chr1-1_0030 or PAS_chr1-1_0203.